Organism: Desulfitobacterium hafniense Y51, genome GCF_000010045.1 (Clostridia); 2 of 3 orthologous groups of one pathway present.

- ThrB, Homoserine kinase (COG0083; EC 2.7.1.39): DSY_RS07240 (WP_005816738.1, 297 aa)
- ThrC, Threonine synthase (COG0498; EC 4.2.3.1): DSY_RS10040 (WP_011459928.1, 494 aa)
Not found in this genome: SrkA (COG2334)

Pathway or system: Threonine biosynthesis.
